MapMan bin: RNA processing > organelle machinery > pre-mRNA splicing > mitochondrial RNA splicing > group-II intron splicing > type-II splicing factor (nMAT3/4)
Species: Dioscorea dumetorum
Database: MapMan bin assignment (PLAZA 5.0)
Identifier: 16.11.4.2.1.3
Parent bin: RNA processing > organelle machinery > pre-mRNA splicing > mitochondrial RNA splicing > group-II intron splicing

Genes assigned to this bin (3):
- DDU427G0008
- DDU775G0242
- DDU908G0011
